jasmonic acid biosynthesis

Organism: Brassica rapa FPsc
Source: Brapa_FPscCyc table of 20180702 (computationally predicted pathway/genome database)

Identifier: PWY-735
Synonyms: jasmonate biosynthesis
Pathway class: Jasmonate Biosynthesis; Fatty Acid Derivative Biosynthesis
Evidence in the reference record: computational

Summary (from the reference record of this pathway):
Jasmonic acid (JA), its cyclic precursors and derivatives are collectively referred to as jasmonates (JAs). Jasmonates are important intracellular regulators mediating diverse developmental processes, such as seed germination, flower and fruit development, leaf abscission, and senescence [PMID 11607536]. In addition, jasmonates induce plant defense responses against a group of pathogens [PMID 10066616] and mechanical or herbivorous insect-driven wounding [PMID 1594598]. JA biosynthesis starts with the conversion of linolenate to 12-oxo-phytodienoate (OPDA) in the chloroplast, by sequential actions of lipoxygenase (LOX), allene oxide synthase (AOS) and allene oxide cyclase (AOC). OPDA once formed in the chloroplast needs to be transported into the peroxisome where it is reduced by OPDA reductase to give rise to 3-oxo-2(cis-2'-pentenyl)-cyclopentane-1-octanoate (OPC8). OPC8, in its CoA form, is converted to JA by shortening six carbons from the octanoate side chain via three cycles of beta oxidation. The final steps of JA synthesis is catalyzed by three core enzymes of the beta-oxidation cycle, acyl-CoA oxidase (ACX), multifunctional protein containing 2-trans-enoyl-CoA hydratase and 3-hydroxyacyl-CoA dehydrogenase activities, and 3-ketoacyl-CoA thiolase (KAT). JA biosynthesis is regulated at the transcriptional level. Strong correlation of gene expression of the Arabidopsis OPR3 (At2g06050) with 13-LOX (At1g72520, At1g17420), AOC (At3g25780), AOS (At5g42650) and OPCL1 (At1g20510) was reported in [PMID 16963437].

Steps:
1. dioxygen + α-linolenate => 13(S)-HPOTE (EC 1.13.11.12; RXN-1321)
   enzyme: linolenate 13S-lipoxygenase, encoded by Brara.B01571, Brara.B01730, Brara.B02031, Brara.G01999, Brara.G02542, Brara.G02543, Brara.G02544, Brara.G02545, Brara.G02567, Brara.H02469, Brara.I04828
2. 13(S)-HPOTE => H2O + (9Z,13S,15Z)-12,13-epoxyoctadeca-9,11,15-trienoate (EC 4.2.1.92; RXN1F-19)
   enzyme: allene oxide synthase, encoded by Brara.B02484, Brara.C04433
3. (9Z,13S,15Z)-12,13-epoxyoctadeca-9,11,15-trienoate => 12-oxo-cis-10,15-phytodienoate (EC 5.3.99.6; ALLENE-OXIDE-CYCLASE-RXN)
   enzyme: allene oxide cyclase, encoded by Brara.F03321, Brara.F03322, Brara.H02612, Brara.I02155, Brara.I02157
4. H+ + NADPH + 12-oxo-cis-10,15-phytodienoate => NADP+ + 3-oxo-2-(cis-2'-pentenyl)-cyclopentane-1-octanoate (EC 1.3.1.42; 12-OXOPHYTODIENOATE-REDUCTASE-RXN)
   enzyme: 12-oxophytodienoate reductase, encoded by Brara.B02193, Brara.C04059, Brara.F01868, Brara.H02826, Brara.I04802, Brara.J01847
5. 3-oxo-2-(cis-2'-pentenyl)-cyclopentane-1-octanoate + coenzyme A + ATP => 3-oxo-2-(cis-2'-pentenyl)-cyclopentane-1-octanoyl-CoA + AMP + diphosphate (EC 6.2.1; RXN-10695)
   enzyme: 3-oxo-2-(2'-[Z]-pentenyl)cyclopentane-1-octanoate CoA ligase, encoded by Brara.A01009, Brara.B00067, Brara.B03845, Brara.F01459, Brara.F01460, Brara.G01098, Brara.G01099, Brara.H02326, Brara.H02327, Brara.H02328, Brara.H02329, Brara.I02143, Brara.I02144
6. 3-oxo-2-(cis-2'-pentenyl)-cyclopentane-1-octanoyl-CoA + dioxygen => 3-oxo-2-(cis-2'-pentenyl)-cyclopentane-1-(E-octa-2-enoyl)-CoA + hydrogen peroxide (EC 1.3.3.6; RXN-10696)
   enzyme: fatty-acyl coenzyme A oxidase, encoded by Brara.A01859, Brara.C01789
7. 3-oxo-2-(cis-2'-pentenyl)-cyclopentane-1-(E-octa-2-enoyl)-CoA + H2O => 3-oxo-2-(cis-2'-pentenyl)-cyclopentane-1-(3R-hydroxyoctanoyl)-CoA (EC 4.2.1.17; RXN-10697)
   enzyme: OPC8-trans-2-enoyl-CoA hydratase, encoded by Brara.A00825, Brara.H01176, Brara.H01462, Brara.K00991
8. NAD+ + 3-oxo-2-(cis-2'-pentenyl)-cyclopentane-1-(3R-hydroxyoctanoyl)-CoA => NADH + H+ + 3-oxo-2-(cis-2'-pentenyl)-cyclopentane-1-(3-oxooctanoyl)-CoA (EC 1.1.1.35; RXN-10698)
   enzyme: OPC8-3-hydroxyacyl-CoA dehydrogenase, encoded by Brara.A00825, Brara.H01176, Brara.H01462, Brara.K00991
9. 3-oxo-2-(cis-2'-pentenyl)-cyclopentane-1-(3-oxooctanoyl)-CoA + coenzyme A => 3-oxo-2-(cis-2'-pentenyl)-cyclopentane-1-hexanoyl-CoA + acetyl-CoA (EC 2.3.1.16; RXN-10699)
   enzyme: 3-oxoacyl CoA thiolase, encoded by Brara.C01692, Brara.D02005, Brara.E01079, Brara.H03029
10. 3-oxo-2-(cis-2'-pentenyl)-cyclopentane-1-hexanoyl-CoA + dioxygen => 3-oxo-2-(cis-2'-pentenyl)-cyclopentane-1-(E-hexa-2-enoyl)-CoA + hydrogen peroxide (EC 1.3.3.6; RXN-10706)
   enzyme: fatty-acyl coenzyme A oxidase, encoded by Brara.A01859, Brara.C01789
11. 3-oxo-2-(cis-2'-pentenyl)-cyclopentane-1-(E-hexa-2-enoyl)-CoA + H2O => 3-oxo-2-(cis-2'-pentenyl)-cyclopentane-1-(3R-hydroxyhexanoyl)-CoA (EC 4.2.1.17; RXN-10704)
   enzyme: OPC6-trans-2-enoyl-CoA hydratase, encoded by Brara.A00825, Brara.H01176, Brara.H01462, Brara.K00991
12. NAD+ + 3-oxo-2-(cis-2'-pentenyl)-cyclopentane-1-(3R-hydroxyhexanoyl)-CoA => NADH + H+ + 3-oxo-2-(cis-2'-pentenyl)-cyclopentane-1-(3-oxohexanoyl)-CoA (EC 1.1.1.35; RXN-10702)
   enzyme: OPC6-3-hydroxyacyl-CoA dehydrogenase, encoded by Brara.A00825, Brara.H01176, Brara.H01462, Brara.K00991
13. 3-oxo-2-(cis-2'-pentenyl)-cyclopentane-1-(3-oxohexanoyl)-CoA + coenzyme A => 3-oxo-2-(cis-2'-pentenyl)-cyclopentane-1-butanoyl-CoA + acetyl-CoA (EC 2.3.1.16; RXN-10700)
   enzyme: 3-oxoacyl CoA thiolase, encoded by Brara.C01692, Brara.D02005, Brara.E01079, Brara.H03029
14. 3-oxo-2-(cis-2'-pentenyl)-cyclopentane-1-butanoyl-CoA + dioxygen => 3-oxo-2-(cis-2'-pentenyl)-cyclopentane-1-(E-buta-2-enoyl)-CoA + hydrogen peroxide (EC 1.3.3.6; RXN-10707)
   enzyme: fatty-acyl coenzyme A oxidase, encoded by Brara.A01859, Brara.C01789
15. 3-oxo-2-(cis-2'-pentenyl)-cyclopentane-1-(E-buta-2-enoyl)-CoA + H2O => 3-oxo-2-(cis-2'-pentenyl)-cyclopentane-1-(3R-hydroxybutanoyl)-CoA (EC 4.2.1.17; RXN-10705)
   enzyme: OPC4-trans-2-enoyl-CoA hydratase, encoded by Brara.A00825, Brara.H01176, Brara.H01462, Brara.K00991
16. NAD+ + 3-oxo-2-(cis-2'-pentenyl)-cyclopentane-1-(3R-hydroxybutanoyl)-CoA => NADH + H+ + 3-oxo-2-(cis-2'-pentenyl)-cyclopentane-1-(3-oxobutanoyl)-CoA (EC 1.1.1.35; RXN-10703)
   enzyme: OPC4-3-hydroxyacyl-CoA dehydrogenase, encoded by Brara.A00825, Brara.H01176, Brara.H01462, Brara.K00991
17. 3-oxo-2-(cis-2'-pentenyl)-cyclopentane-1-(3-oxobutanoyl)-CoA + coenzyme A => (+)-7-epi-jasmonoyl-CoA + acetyl-CoA (EC 2.3.1.16; RXN-10701)
   enzyme: 3-oxoacyl CoA thiolase, encoded by Brara.C01692, Brara.D02005, Brara.E01079, Brara.H03029
18. (+)-7-epi-jasmonoyl-CoA + H2O => H+ + (+)-7-epi-jasmonate + coenzyme A (EC 3.1.2.20; RXN-10708)
   no enzyme is linked to this step in the database
19. (+)-7-epi-jasmonate <=> (-)-jasmonate (RXN-745; spontaneous)

Genes (47): Brara.B01571, Brara.B01730, Brara.B02031, Brara.G01999, Brara.G02542, Brara.G02543, Brara.G02544, Brara.G02545, Brara.G02567, Brara.H02469, Brara.I04828, Brara.B02484, Brara.C04433, Brara.F03321, Brara.F03322, Brara.H02612, Brara.I02155, Brara.I02157, Brara.B02193, Brara.C04059, Brara.F01868, Brara.H02826, Brara.I04802, Brara.J01847, Brara.A01009, Brara.B00067, Brara.B03845, Brara.F01459, Brara.F01460, Brara.G01098, Brara.G01099, Brara.H02326, Brara.H02327, Brara.H02328, Brara.H02329, Brara.I02143, Brara.I02144, Brara.A01859, Brara.C01789, Brara.A00825, Brara.H01176, Brara.H01462, Brara.K00991, Brara.C01692, Brara.D02005, Brara.E01079, Brara.H03029
